# Protein biosynthesis > translation elongation > eEF5 poly-P/G elongation factor activity

Organism: Coffea canephora
Source: MapMan bin assignment (PLAZA 5.0)

Protein biosynthesis > translation elongation > eEF5 poly-P/G elongation factor activity > poly-P/G elongation factor (eEF5/eIF5A) (2):
- Cc06_g15050
- Cc11_g12450

Protein biosynthesis > translation elongation > eEF5 poly-P/G elongation factor activity > regulatory eEF5 hypusination (2):
Cc06_g10990 Cc03_g10870

Identifier: 17.5.3
Parent bin: Protein biosynthesis > translation elongation
Child terms with annotated genes: Protein biosynthesis > translation elongation > eEF5 poly-P/G elongation factor activity > poly-P/G elongation factor (eEF5/eIF5A) (2); Protein biosynthesis > translation elongation > eEF5 poly-P/G elongation factor activity > regulatory eEF5 hypusination (2)
